Vitamin E metabolism in Capra hircus
Subsystem of 9925 (GEMsforTrophicLevels), a genome-scale metabolic model of Capra hircus. It holds 51 reactions and 43 genes.

1. HMR_6423
   alpha-tocotrienol + monodehydroascorbate <=> alpha-tocotrienoxyl radical + ascorbate  (cytosol)
   Evidence: PMID 11160563

2. HMR_6426, EC 1.14.13.30
   alpha-tocotrienol + H+ + NADPH + O2 => 13-hydroxy-alpha-tocotrienol + H2O + NADP+  (cytosol)
   Genes: CYP4F22 or LOC102181586 or LOC102183680 or CYP4F47 or CYP4F50 or LOC102181858 or LOC102186759
   Evidence: PMID 11997390, 10191290, 12368403

3. HMR_6428, EC 1.14.13.30
   13-hydroxy-alpha-tocotrienol + H+ + 2 NADPH + 2 O2 => 13-carboxy-alpha-tocotrienol + 3 H2O + 2 NADP+  (cytosol)
   Genes: CYP4F22 or LOC102181586 or LOC102183680 or CYP4F47 or CYP4F50 or LOC102181858 or LOC102186759
   Evidence: PMID 10191290, 11997390, 12368403

4. HMR_6427, EC 1.14.13.30
   alpha-tocotrienol + H+ + NADPH + O2 => 13-hydroxy-alpha-tocotrienol + H2O + NADP+  (endoplasmic reticulum)
   Genes: CYP4F22 or LOC102181586 or LOC102183680 or CYP4F47 or CYP4F50 or LOC102181858 or LOC102186759
   Evidence: PMID 11997390, 10191290, 12368403

5. HMR_6429, EC 1.14.13.30
   13-hydroxy-alpha-tocotrienol + H+ + 2 NADPH + 2 O2 => 13-carboxy-alpha-tocotrienol + 3 H2O + 2 NADP+  (endoplasmic reticulum)
   Genes: CYP4F22 or LOC102181586 or LOC102183680 or CYP4F47 or CYP4F50 or LOC102181858 or LOC102186759
   Evidence: PMID 10191290, 11997390, 12368403

6. HMR_6432, EC 1.1.1.35, 1.3.3.6, 2.3.1.154, 2.3.1.16, 3.1.2.2, 4.2.1.17, 5.1.99.4, 6.2.1.-
   13-carboxy-alpha-tocotrienol + ATP + CoA + 2 H2O + NAD+ => 11-carboxy-alpha-tocotrienol + AMP + 2 H+ + NADH + PPi + propanoyl-CoA  (mitochondria)
   Genes: ECHS1 or ENSCHIG00000007828 or LOC102182233 or ACAA1 or AMACR or HSD17B4 or ACSF3 or LOC102181962 or HADH or ACOX3 or LOC102184912 or SLC27A2 or ACOT8 or HSD17B10 or ACOX1 or AASDH or SLC27A3 or HADHA or ENSCHIG00000024449 or ACAA2 or ACOT7 or HADHB or SLC27A4 or ACSF2 or SLC27A1

7. HMR_6433, EC 1.1.1.35, 1.3.1.34, 1.3.3.6, 2.3.1.16, 3.1.2.2, 3.1.2.27, 4.2.1.17, 5.1.99.4, 5.3.3.8, 6.2.1.-
   11-carboxy-alpha-tocotrienol + ATP + CoA + 2 H2O + NAD+ + O2 => 9-carboxy-alpha-tocotrienol + acetyl-CoA + AMP + 2 H+ + H2O2 + NADH + PPi  (mitochondria)
   Genes: ECHS1 or ENSCHIG00000007828 or LOC102182233 or ECI1 or ACAA1 or AMACR or HSD17B4 or ACSF3 or LOC102181962 or HADH or DECR1 or ACOX3 or LOC102184912 or ECI2 or SLC27A2 or ACOT8 or HSD17B10 or ACOX1 or AASDH or SLC27A3 or HADHA or DECR2 or ENSCHIG00000024449 or ACAA2 or ACOT7 or HADHB or SLC27A4 or ACSF2 or SLC27A1

8. HMR_6434
   9-carboxy-alpha-tocotrienol + ATP + CoA + 2 H2O + NAD+ => 7-carboxy-alpha-tocotrienol + AMP + 2 H+ + NADH + PPi + propanoyl-CoA  (mitochondria)

9. HMR_6435, EC 1.1.1.35, 1.3.1.34, 1.3.3.6, 2.3.1.16, 3.1.2.2, 3.1.2.27, 4.2.1.17, 5.1.99.4, 5.3.3.8, 6.2.1.-
   7-carboxy-alpha-tocotrienol + ATP + CoA + 2 H2O + O2 => 5-carboxy-alpha-chromanol + acetyl-CoA + AMP + H+ + H2O2 + PPi  (mitochondria)
   Genes: ECHS1 or ENSCHIG00000007828 or LOC102182233 or ECI1 or ACAA1 or AMACR or HSD17B4 or ACSF3 or LOC102181962 or HADH or DECR1 or ACOX3 or LOC102184912 or ECI2 or SLC27A2 or ACOT8 or HSD17B10 or ACOX1 or AASDH or SLC27A3 or HADHA or DECR2 or ENSCHIG00000024449 or ACAA2 or ACOT7 or HADHB or SLC27A4 or ACSF2 or SLC27A1

10. HMR_6436, EC 1.1.1.35, 1.3.3.6, 2.3.1.154, 2.3.1.16, 3.1.2.2, 4.2.1.17, 5.1.99.4, 6.2.1.-
   5-carboxy-alpha-chromanol + ATP + CoA + 2 H2O + NAD+ + O2 => 3-carboxy-alpha-chromanol + AMP + 2 H+ + H2O2 + NADH + PPi + propanoyl-CoA  (mitochondria)
   Genes: ECHS1 or ENSCHIG00000007828 or LOC102182233 or ACAA1 or AMACR or HSD17B4 or ACSF3 or LOC102181962 or HADH or ACOX3 or LOC102184912 or SLC27A2 or ACOT8 or HSD17B10 or ACOX1 or AASDH or SLC27A3 or HADHA or ENSCHIG00000024449 or ACAA2 or ACOT7 or HADHB or SLC27A4 or ACSF2 or SLC27A1

11. HMR_6441, EC 1.14.13.30
   gamma-tocotrienol + H+ + NADPH + O2 => 13-hydroxy-gamma-tocotrienol + H2O + NADP+  (cytosol)
   Genes: CYP4F22 or LOC102181586 or LOC102183680 or CYP4F47 or CYP4F50 or LOC102181858 or LOC102186759
   Evidence: PMID 11997390, 10191290, 12368403

12. HMR_6443, EC 1.14.13.30
   13-hydroxy-gamma-tocotrienol + H+ + 2 NADPH + 2 O2 => 13-carboxy-gamma-tocotrienol + 3 H2O + 2 NADP+  (cytosol)
   Genes: CYP4F22 or LOC102181586 or LOC102183680 or CYP4F47 or CYP4F50 or LOC102181858 or LOC102186759
   Evidence: PMID 11997390, 10191290, 12368403

13. HMR_6442, EC 1.14.13.30
   gamma-tocotrienol + H+ + NADPH + O2 => 13-hydroxy-gamma-tocotrienol + H2O + NADP+  (endoplasmic reticulum)
   Genes: CYP4F22 or LOC102181586 or LOC102183680 or CYP4F47 or CYP4F50 or LOC102181858 or LOC102186759
   Evidence: PMID 11997390, 10191290, 12368403

14. HMR_6444, EC 1.14.13.30
   13-hydroxy-gamma-tocotrienol + H+ + 2 NADPH + 2 O2 => 13-carboxy-gamma-tocotrienol + 3 H2O + 2 NADP+  (endoplasmic reticulum)
   Genes: CYP4F22 or LOC102181586 or LOC102183680 or CYP4F47 or CYP4F50 or LOC102181858 or LOC102186759
   Evidence: PMID 11997390, 10191290, 12368403

15. HMR_6447
   13-carboxy-gamma-tocotrienol + ATP + CoA + 2 H2O + NAD+ => 11-carboxy-gamma-tocotrienol + AMP + 2 H+ + NADH + PPi + propanoyl-CoA  (mitochondria)

16. HMR_6448, EC 1.1.1.35, 1.3.1.34, 1.3.3.6, 2.3.1.16, 3.1.2.2, 3.1.2.27, 4.2.1.17, 5.1.99.4, 5.3.3.8, 6.2.1.-
   11-carboxy-gamma-tocotrienol + ATP + CoA + 2 H2O + NAD+ + O2 => 9-carboxy-gamma-tocotrienol + acetyl-CoA + AMP + 2 H+ + H2O2 + NADH + PPi  (mitochondria)
   Genes: ECHS1 or ENSCHIG00000007828 or LOC102182233 or ECI1 or ACAA1 or AMACR or HSD17B4 or ACSF3 or LOC102181962 or HADH or DECR1 or ACOX3 or LOC102184912 or ECI2 or SLC27A2 or ACOT8 or HSD17B10 or ACOX1 or AASDH or SLC27A3 or HADHA or DECR2 or ENSCHIG00000024449 or ACAA2 or ACOT7 or HADHB or SLC27A4 or ACSF2 or SLC27A1

17. HMR_6450, EC 1.1.1.35, 1.3.3.6, 2.3.1.154, 2.3.1.16, 3.1.2.2, 4.2.1.17, 5.1.99.4, 6.2.1.-
   9-carboxy-gamma-tocotrienol + ATP + CoA + 2 H2O + NAD+ => 7-carboxy-gamma-tocotrienol + AMP + 2 H+ + NADH + PPi + propanoyl-CoA  (mitochondria)
   Genes: ECHS1 or ENSCHIG00000007828 or LOC102182233 or ACAA1 or AMACR or HSD17B4 or ACSF3 or LOC102181962 or HADH or ACOX3 or LOC102184912 or SLC27A2 or ACOT8 or HSD17B10 or ACOX1 or AASDH or SLC27A3 or HADHA or ENSCHIG00000024449 or ACAA2 or ACOT7 or HADHB or SLC27A4 or ACSF2 or SLC27A1

18. HMR_6451, EC 1.1.1.35, 1.3.1.34, 1.3.3.6, 2.3.1.16, 3.1.2.2, 3.1.2.27, 4.2.1.17, 5.1.99.4, 5.3.3.8, 6.2.1.-
   7-carboxy-gamma-tocotrienol + ATP + CoA + 2 H2O + O2 => 5-carboxy-gamma-chromanol + acetyl-CoA + AMP + H+ + H2O2 + PPi  (mitochondria)
   Genes: ECHS1 or ENSCHIG00000007828 or LOC102182233 or ECI1 or ACAA1 or AMACR or HSD17B4 or ACSF3 or LOC102181962 or HADH or DECR1 or ACOX3 or LOC102184912 or ECI2 or SLC27A2 or ACOT8 or HSD17B10 or ACOX1 or AASDH or SLC27A3 or HADHA or DECR2 or ENSCHIG00000024449 or ACAA2 or ACOT7 or HADHB or SLC27A4 or ACSF2 or SLC27A1

19. HMR_6453, EC 1.1.1.35, 1.3.3.6, 2.3.1.154, 2.3.1.16, 3.1.2.2, 4.2.1.17, 5.1.99.4, 6.2.1.-
   5-carboxy-gamma-chromanol + ATP + CoA + 2 H2O + NAD+ + O2 => AMP + gamma-carboxyethyl-hydroxychroman + 2 H+ + H2O2 + NADH + PPi + propanoyl-CoA  (mitochondria)
   Genes: ECHS1 or ENSCHIG00000007828 or LOC102182233 or ACAA1 or AMACR or HSD17B4 or ACSF3 or LOC102181962 or HADH or ACOX3 or LOC102184912 or SLC27A2 or ACOT8 or HSD17B10 or ACOX1 or AASDH or SLC27A3 or HADHA or ENSCHIG00000024449 or ACAA2 or ACOT7 or HADHB or SLC27A4 or ACSF2 or SLC27A1

20. HMR_6459
   5-nitro-gamma-tocopherol <=> gamma-tocopheroxyl-radical + nitrite  (cytosol)
   Evidence: PMID 11890747, 9789014

21. HMR 6456 (HMR_6456)
   gamma-tocopheroxyl-radical + H+ <=> gamma-tocopherol  (cytosol)
   Evidence: PMID 9789014

22. HMR_6460
   5-nitro-gamma-tocopherol + H2O <=> gamma-tocopherol + H+ + peroxynitrite  (cytosol)
   Evidence: PMID 11890747

23. HMR_6464, EC 1.14.13.30
   gamma-tocopherol + H+ + NADPH + O2 => 13-hydroxy-gamma-tocopherol + H2O + NADP+  (cytosol)
   Genes: CYP4F22 or LOC102181586 or LOC102183680 or CYP4F47 or CYP4F50 or LOC102181858 or LOC102186759
   Evidence: PMID 11997390

24. HMR_6466, EC 1.14.13.30
   13-hydroxy-gamma-tocopherol + H+ + 2 NADPH + 2 O2 => 13-carboxy-gamma-tocopherol + 3 H2O + 2 NADP+  (cytosol)
   Genes: CYP4F22 or LOC102181586 or LOC102183680 or CYP4F47 or CYP4F50 or LOC102181858 or LOC102186759
   Evidence: PMID 11997390

25. HMR_6457
   8alpha-hydroxy-gamma-tocopherone <=> gamma-tocopheroxyl-radical + hydroxide  (cytosol)
   Evidence: PMID 10385606, 9789014, 11722951

26. RE3636 (RE3636C), EC 1.3.3.6
   gamma-tocopheroxyl-radical + H2O <=> 8alpha-hydroxy-gamma-tocopherone + H+  (cytosol)
   Evidence: PMID 10385606, 11722951, 9789014

27. HMR_6458
   8alpha-hydroxy-gamma-tocopherone <=> gamma-tocopheryl-quinone  (cytosol)
   Evidence: PMID 9789014, 11722951

28. HMR_6461
   nitrosoperoxycarbonate => CO2 + peroxynitrite  (cytosol)
   Evidence: PMID 9425126

29. HMR_6465, EC 1.14.13.30
   gamma-tocopherol + H+ + NADPH + O2 => 13-hydroxy-gamma-tocopherol + H2O + NADP+  (endoplasmic reticulum)
   Genes: CYP4F22 or LOC102181586 or LOC102183680 or CYP4F47 or CYP4F50 or LOC102181858 or LOC102186759
   Evidence: PMID 11997390

30. HMR_6467, EC 1.14.13.30
   13-hydroxy-gamma-tocopherol + H+ + 2 NADPH + 2 O2 => 13-carboxy-gamma-tocopherol + 3 H2O + 2 NADP+  (endoplasmic reticulum)
   Genes: CYP4F22 or LOC102181586 or LOC102183680 or CYP4F47 or CYP4F50 or LOC102181858 or LOC102186759
   Evidence: PMID 11997390

31. HMR_6470
   13-carboxy-gamma-tocopherol + ATP + CoA + 2 H2O + NAD+ + O2 => 11-carboxy-gamma-chromanol + AMP + 2 H+ + H2O2 + NADH + PPi + propanoyl-CoA  (mitochondria)

32. HMR_6471, EC 1.1.1.35, 1.3.3.6, 2.3.1.154, 2.3.1.16, 3.1.2.2, 4.2.1.17, 5.1.99.4, 6.2.1.-
   11-carboxy-gamma-chromanol + ATP + CoA + 2 H2O + NAD+ + O2 => 9-carboxy-gamma-chromanol + acetyl-CoA + AMP + 2 H+ + H2O2 + NADH + PPi  (mitochondria)
   Genes: ECHS1 or ENSCHIG00000007828 or LOC102182233 or ACAA1 or AMACR or HSD17B4 or ACSF3 or LOC102181962 or HADH or ACOX3 or LOC102184912 or SLC27A2 or ACOT8 or HSD17B10 or ACOX1 or AASDH or SLC27A3 or HADHA or ENSCHIG00000024449 or ACAA2 or ACOT7 or HADHB or SLC27A4 or ACSF2 or SLC27A1

33. HMR_6472, EC 1.1.1.35, 1.3.3.6, 2.3.1.154, 2.3.1.16, 3.1.2.2, 4.2.1.17, 5.1.99.4, 6.2.1.-
   9-carboxy-gamma-chromanol + ATP + CoA + 2 H2O + NAD+ + O2 => 7-carboxy-gamma-chromanol + AMP + 2 H+ + H2O2 + NADH + PPi + propanoyl-CoA  (mitochondria)
   Genes: ECHS1 or ENSCHIG00000007828 or LOC102182233 or ACAA1 or AMACR or HSD17B4 or ACSF3 or LOC102181962 or HADH or ACOX3 or LOC102184912 or SLC27A2 or ACOT8 or HSD17B10 or ACOX1 or AASDH or SLC27A3 or HADHA or ENSCHIG00000024449 or ACAA2 or ACOT7 or HADHB or SLC27A4 or ACSF2 or SLC27A1

34. HMR_6473, EC 1.1.1.35, 1.3.3.6, 2.3.1.154, 2.3.1.16, 3.1.2.2, 4.2.1.17, 5.1.99.4, 6.2.1.-
   7-carboxy-gamma-chromanol + ATP + CoA + 2 H2O + NAD+ + O2 => 5-carboxy-gamma-chromanol + acetyl-CoA + AMP + 2 H+ + H2O2 + NADH + PPi  (mitochondria)
   Genes: ECHS1 or ENSCHIG00000007828 or LOC102182233 or ACAA1 or AMACR or HSD17B4 or ACSF3 or LOC102181962 or HADH or ACOX3 or LOC102184912 or SLC27A2 or ACOT8 or HSD17B10 or ACOX1 or AASDH or SLC27A3 or HADHA or ENSCHIG00000024449 or ACAA2 or ACOT7 or HADHB or SLC27A4 or ACSF2 or SLC27A1

35. HMR_6476, EC 1.14.13.30
   alpha-tocopherol + H+ + NADPH + O2 => 13-hydroxy-alpha-tocopherol + H2O + NADP+  (cytosol)
   Genes: CYP4F22 or LOC102181586 or LOC102183680 or CYP4F47 or CYP4F50 or LOC102181858 or LOC102186759
   Evidence: PMID 11997390

36. HMR_6478, EC 1.14.13.30
   13-hydroxy-alpha-tocopherol + H+ + 2 NADPH + 2 O2 => 13-carboxy-alpha-tocopherol + 3 H2O + 2 NADP+  (cytosol)
   Genes: CYP4F22 or LOC102181586 or LOC102183680 or CYP4F47 or CYP4F50 or LOC102181858 or LOC102186759
   Evidence: PMID 11997390

37. HMR 6500 (HMR_6500)
   alpha-tocopheryl hydroquinone [cytosol] + ubiquinone [mitochondria] <=> alpha-tocopheryl quinone [cytosol] + ubiquinol [mitochondria]
   Evidence: PMID 9223282

38. HMR_6501
   8alpha-hydroxytocopherone <=> alpha-tocopheryl quinone  (cytosol)
   Evidence: PMID 10385606

39. RE2327 (RE2327C), EC 1.14.99.10
   alpha-tocopheryl hydroquinone + ubiquinone <=> alpha-tocopheryl quinone + ubiquinol  (cytosol)
   Evidence: PMID 9223282

40. HMR_6477, EC 1.14.13.30
   alpha-tocopherol + H+ + NADPH + O2 => 13-hydroxy-alpha-tocopherol + H2O + NADP+  (endoplasmic reticulum)
   Genes: CYP4F22 or LOC102181586 or LOC102183680 or CYP4F47 or CYP4F50 or LOC102181858 or LOC102186759
   Evidence: PMID 11997390

41. HMR_6479, EC 1.14.13.30
   13-hydroxy-alpha-tocopherol + H+ + 2 NADPH + 2 O2 => 13-carboxy-alpha-tocopherol + 3 H2O + 2 NADP+  (endoplasmic reticulum)
   Genes: CYP4F22 or LOC102181586 or LOC102183680 or CYP4F47 or CYP4F50 or LOC102181858 or LOC102186759
   Evidence: PMID 11997390

42. HMR_6482
   13-carboxy-alpha-tocopherol + ATP + CoA + 2 H2O + NAD+ + O2 => 11-carboxy-alpha-chromanol + AMP + 2 H+ + H2O2 + NADH + PPi + propanoyl-CoA  (mitochondria)

43. HMR_6484, EC 1.1.1.35, 1.3.3.6, 2.3.1.154, 2.3.1.16, 3.1.2.2, 4.2.1.17, 5.1.99.4, 6.2.1.-
   11-carboxy-alpha-chromanol + ATP + CoA + 2 H2O + NAD+ + O2 => 9-carboxy-alpha-chromanol + acetyl-CoA + AMP + 2 H+ + H2O2 + NADH + PPi  (mitochondria)
   Genes: ECHS1 or ENSCHIG00000007828 or LOC102182233 or ACAA1 or AMACR or HSD17B4 or ACSF3 or LOC102181962 or HADH or ACOX3 or LOC102184912 or SLC27A2 or ACOT8 or HSD17B10 or ACOX1 or AASDH or SLC27A3 or HADHA or ENSCHIG00000024449 or ACAA2 or ACOT7 or HADHB or SLC27A4 or ACSF2 or SLC27A1

44. HMR_6486, EC 1.1.1.35, 1.3.3.6, 2.3.1.154, 2.3.1.16, 3.1.2.2, 4.2.1.17, 5.1.99.4, 6.2.1.-
   9-carboxy-alpha-chromanol + ATP + CoA + 2 H2O + NAD+ + O2 => 7-carboxy-alpha-chromanol + AMP + 2 H+ + H2O2 + NADH + PPi + propanoyl-CoA  (mitochondria)
   Genes: ECHS1 or ENSCHIG00000007828 or LOC102182233 or ACAA1 or AMACR or HSD17B4 or ACSF3 or LOC102181962 or HADH or ACOX3 or LOC102184912 or SLC27A2 or ACOT8 or HSD17B10 or ACOX1 or AASDH or SLC27A3 or HADHA or ENSCHIG00000024449 or ACAA2 or ACOT7 or HADHB or SLC27A4 or ACSF2 or SLC27A1

45. HMR_6488
   7-carboxy-alpha-chromanol + ATP + CoA + 2 H2O + NAD+ + O2 => 5-carboxy-alpha-chromanol + acetyl-CoA + AMP + 2 H+ + H2O2 + NADH + PPi  (mitochondria)

46. RE2375 (RE2375C), EC 1.14.14.1
   H2O + 7,8-Epoxy-8Alpha-Hydroperoxytocopherone <=> H2O2 + 5,6-Epoxy-Alpha-Tocopheryl Quinone  (cytosol)
   Evidence: PMID 10385606

47. RE2377 (RE2377C)
   H2O + 4Alpha,5-Epoxy-8Alpha-Hydroperoxytocopherone <=> H2O2 + 2,3-Epoxy-Alpha-Tocopheryl Quinone  (cytosol)
   Evidence: PMID 10385606

48. HMR_6490, EC 2.4.1.17
   gamma-carboxyethyl-hydroxychroman + UDP-glucuronate => gamma-CEHC-glucuronide + UDP  (cytosol)
   Genes: LOC102173971 or LOC102173506 or LOC102190288 or ENSCHIG00000023317
   Evidence: PMID 10191290

49. HMR_6492, EC 3.2.1.31
   gamma-CEHC-glucuronide + H2O <=> gamma-carboxyethyl-hydroxychroman + glucuronate + H+  (cytosol)
   Genes: KL or ENSCHIG00000006969 or GUSB
   Evidence: PMID 10191290

50. HMR_6495, EC 2.4.1.17
   3-carboxy-alpha-chromanol + UDP-glucuronate => alpha-CEHC-glucuronide + UDP  (cytosol)
   Genes: LOC102173971 or LOC102173506 or LOC102190288 or ENSCHIG00000023317
   Evidence: PMID 10191290

51. HMR_6496, EC 3.2.1.31
   alpha-CEHC-glucuronide + H2O => 3-carboxy-alpha-chromanol + glucuronate + H+  (cytosol)
   Genes: KL or ENSCHIG00000006969 or GUSB
   Evidence: PMID 10191290, 11818531, 11087858, 10690708

Genes: CYP4F22, LOC102181586, LOC102183680, CYP4F47, CYP4F50, LOC102181858, LOC102186759, ECHS1, ENSCHIG00000007828, LOC102182233, ACAA1, AMACR, HSD17B4, ACSF3, LOC102181962, HADH, ACOX3, LOC102184912, SLC27A2, ACOT8, HSD17B10, ACOX1, AASDH, SLC27A3, HADHA, ENSCHIG00000024449, ACAA2, ACOT7, HADHB, SLC27A4, ACSF2, SLC27A1, ECI1, DECR1, ECI2, DECR2, LOC102173971, LOC102173506, LOC102190288, ENSCHIG00000023317, KL, ENSCHIG00000006969, GUSB